One subsystem of Path2Models BMID000000141967, a genome-scale metabolic model of Aedes aegypti: 29 reactions and 37 genes.
The model assigns no subsystems; reactions are grouped by the KEGG pathway of their KEGG reaction, so a group may be only a fragment of its pathway. Arrows are two-way because the pipeline did not curate directions.

1. Dolichyl-diphosphate phosphohydrolase, EC 3.6.1.43
   H2O + Dolichyl diphosphate <=> 2 H(+) + Dolichyl phosphate + phosphate  (intracellular)
   Genes: AaeL_AAEL003874

2. GDPmannose:dolichyl-phosphate O-beta-D-mannosyltransferase, EC 2.4.1.83
   H(+) + GDP-alpha-D-mannose + Dolichyl phosphate <=> Dolichyl phosphate D-mannose + GDP(2-)  (intracellular)
   Genes: AaeL_AAEL004879 or AaeL_AAEL005125 or AaeL_AAEL010227

3. MNXR36298_i, EC 2.4.1.260
   Dolichyl phosphate + MNXM9273 <=> Dolichyl phosphate D-mannose + MNXM9265  (intracellular)
   Genes: AaeL_AAEL013078 or AaeL_AAEL014279

4. R06259_c, EC 2.4.1.259
   Dolichyl phosphate + MNXM9265 <=> Dolichyl phosphate D-mannose + MNXM9262  (intracellular)
   Genes: AaeL_AAEL007308

5. R06258_c, EC 2.4.1.258
   Dolichyl phosphate + MNXM9262 <=> Dolichyl phosphate D-mannose + (alpha-D-Mannosyl)4-beta-D-mannosyl-diacetylchitobiosyldiphosphodolichol  (intracellular)
   Genes: AaeL_AAEL002483

6. R06261_c, EC 2.4.1.261
   Dolichyl phosphate D-mannose + MNXM9273 <=> (alpha-D-Mannosyl)8-beta-D-mannosyl-diacetylchitobiosyldiphosphodolichol + Dolichyl phosphate  (intracellular)
   Genes: AaeL_AAEL007308

7. R06262_c, EC 2.4.1.267
   Dolichyl phosphate + MNXM9336 <=> (alpha-D-Mannosyl)8-beta-D-mannosyl-diacetylchitobiosyldiphosphodolichol + Dolichyl beta-D-glucosyl phosphate  (intracellular)
   Genes: AaeL_AAEL006438

8. UDPglucose:dolichyl-phosphate beta-D-glucosyltransferase, EC 2.4.1.117
   UDP + Dolichyl beta-D-glucosyl phosphate <=> UDP-D-glucose(2-) + Dolichyl phosphate  (intracellular)
   Genes: AaeL_AAEL003084

9. UDP-N-acetyl-D-glucosamine:dolichyl-phosphate N-acetyl-D-glucosamine phosphotransferase, EC 2.7.8.15
   UDP-N-acetyl-alpha-D-glucosamine(2-) + Dolichyl phosphate <=> UMP(2-) + N-Acetyl-D-glucosaminyldiphosphodolichol  (intracellular)
   Genes: AaeL_AAEL005705

10. UDP-N-acetyl-D-glucosamine:N-acetyl-D-glucosaminyl diphosphodolichol N-acetyl-D-glucosaminyltransferase, EC 2.4.1.141
   H(+) + UDP + N,N'-Diacetylchitobiosyldiphosphodolichol <=> UDP-N-acetyl-alpha-D-glucosamine(2-) + N-Acetyl-D-glucosaminyldiphosphodolichol  (intracellular)
   Genes: AaeL_AAEL002805 or AaeL_AAEL013240

11. MNXR59987_i, EC 2.4.1.144
   MNXM4136 + UDP-N-acetyl-alpha-D-glucosamine(2-) <=> MNXM13387 + UDP  (intracellular)
   Genes: AaeL_AAEL005535 or AaeL_AAEL005683

12. MNXR59986_i, EC 2.4.1.143
   UDP + MNXM4136 <=> UDP-N-acetyl-alpha-D-glucosamine(2-) + MNXM7900  (intracellular)
   Genes: AaeL_AAEL005949

13. R05984_c, EC 3.2.1.114
   2 H2O + MNXM9313 <=> 2 D-mannopyranose + MNXM7900  (intracellular)
   Genes: AaeL_AAEL011978

14. R05982_c, EC 3.2.1.113
   4 H2O + MNXM6479 <=> 4 D-mannopyranose + MNXM9328  (intracellular)
   Genes: AaeL_AAEL006074 or AaeL_AAEL013678 or AaeL_AAEL014721

15. R05983_c, EC 2.4.1.101
   UDP + MNXM9313 <=> UDP-N-acetyl-alpha-D-glucosamine(2-) + MNXM9328  (intracellular)
   Genes: AaeL_AAEL002329

16. MNXR59988_i, EC 2.4.1.145
   UDP + MNXM9270 <=> MNXM4136 + UDP-N-acetyl-alpha-D-glucosamine(2-)  (intracellular)
   Genes: AaeL_AAEL013897

17. MNXR59989_i, EC 2.4.1.68
   GDP-beta-L-fucose(2-) + MNXM4136 <=> GDP(2-) + MNXM9279  (intracellular)
   Genes: AaeL_AAEL008181

18. glycosyl transferase family 1 protein, EC 2.4.1.131
   GDP-alpha-D-mannose + MNXM9326 <=> GDP(2-) + (alpha-D-Mannosyl)4-beta-D-mannosyl-diacetylchitobiosyldiphosphodolichol  (intracellular)
   Genes: AaeL_AAEL000559

19. GDPmannose:glycolipid 1,3-alpha-D-mannosyltransferase, EC 2.4.1.132
   GDP(2-) + alpha-D-Mannosyl-beta-D-mannosyl-diacetylchitobiosyldiphosphodolichol <=> beta-D-Mannosyldiacetylchitobiosyldiphosphodolichol + GDP-alpha-D-mannose  (intracellular)
   Genes: AaeL_AAEL012034

20. GDPmannose:chitobiosyldiphosphodolichol beta-D-mannosyltransferase, EC 2.4.1.142
   GDP(2-) + beta-D-Mannosyldiacetylchitobiosyldiphosphodolichol <=> N,N'-Diacetylchitobiosyldiphosphodolichol + GDP-alpha-D-mannose  (intracellular)
   Genes: AaeL_AAEL000451

21. GDP-mannose:glycolipid 1,2-alpha-D-mannosyltransferase, EC 2.4.1.131
   GDP-alpha-D-mannose + MNXM9296 <=> GDP(2-) + MNXM9326  (intracellular)
   Genes: AaeL_AAEL000559

22. GDP-D-mannose:D-Man-alpha-(1->3)-D-Man-beta-(1->4)-D-GlcNAc-beta-(1->4)-D-GlcNAc-diphosphodolichol alpha-6-mannosyltransferase, EC 2.4.1.257
   GDP(2-) + MNXM9296 <=> alpha-D-Mannosyl-beta-D-mannosyl-diacetylchitobiosyldiphosphodolichol + GDP-alpha-D-mannose  (intracellular)
   Genes: AaeL_AAEL012034

23. CTP:dolichol O-phosphotransferase, EC 2.7.1.108
   2 H(+) + CDP + Dolichyl phosphate <=> CTP(3-) + Dolichol  (intracellular)
   Genes: AaeL_AAEL007159

24. dolichyl-phosphate phosphohydrolase, EC 3.1.3.51
   H2O + Dolichyl phosphate <=> phosphate + Dolichol  (intracellular)
   Genes: AaeL_AAEL007159

25. R06264_c, EC 2.4.1.-, 2.4.1.256
   Dolichyl phosphate + MNXM9308 <=> Dolichyl beta-D-glucosyl phosphate + MNXM9258  (intracellular)
   Genes: AaeL_AAEL007809

26. R06263_c, EC 2.4.1.265
   Dolichyl phosphate + MNXM9258 <=> Dolichyl beta-D-glucosyl phosphate + MNXM9336  (intracellular)
   Genes: AaeL_AAEL002996

27. Dolichyl-beta-D-glucosyl-phosphate dolichylphosphohydrolase, EC 3.1.4.48
   H2O + Dolichyl beta-D-glucosyl phosphate <=> H(+) + D-glucopyranose + Dolichyl phosphate  (intracellular)
   Genes: AaeL_AAEL003084

28. MNXR16403_i, EC 3.2.1.106
   H2O + MNXM9288 <=> D-glucopyranose + MNXM9298  (intracellular)
   Genes: AaeL_AAEL012479

29. R05976_c, EC 2.4.99.18
   Dolichyl diphosphate + MNXM9288 <=> Protein asparagine + MNXM9308  (intracellular)
   Genes: AaeL_AAEL002804 or AaeL_AAEL004228 or AaeL_AAEL002174 or AaeL_AAEL002183 or AaeL_AAEL005457 or AaeL_AAEL010521 or AaeL_AAEL013071

Genes: AaeL_AAEL002805, AaeL_AAEL013240, AaeL_AAEL004879, AaeL_AAEL005125, AaeL_AAEL010227, AaeL_AAEL006438, AaeL_AAEL013078, AaeL_AAEL014279, AaeL_AAEL007308, AaeL_AAEL002483, AaeL_AAEL003874, AaeL_AAEL008181, AaeL_AAEL005535, AaeL_AAEL005683, AaeL_AAEL005949, AaeL_AAEL011978, AaeL_AAEL006074, AaeL_AAEL013678, AaeL_AAEL014721, AaeL_AAEL013897, AaeL_AAEL012479, AaeL_AAEL000559, AaeL_AAEL002804, AaeL_AAEL004228, AaeL_AAEL002174, AaeL_AAEL002183, AaeL_AAEL005457, AaeL_AAEL010521, AaeL_AAEL013071, AaeL_AAEL003084, AaeL_AAEL012034, AaeL_AAEL000451, AaeL_AAEL005705, AaeL_AAEL007159, AaeL_AAEL007809, AaeL_AAEL002996, AaeL_AAEL002329

Subsystem: N-Glycan biosynthesis